Acarbose and validamycin biosynthesis - Candidatus Falkowbacteria bacterium NC_groundwater_1683_Pr3_B-0.1um_40_26
KEGG pathway fbn00525
Organism: Candidatus Falkowbacteria bacterium NC_groundwater_1683_Pr3_B-0.1um_40_26 (Prokaryotes > Bacteria > Bacteria incertae sedis > Bacteria candidate phyla)
Derived from the reference map by orthology, which does not show that the pathway is active here.
Only part of this genome's gene assignments is listed here.
Class: Metabolism > Biosynthesis of other secondary metabolites

## Reactions
dTDP-glucose => dTDP-4-oxo-6-deoxy-D-glucose. dTDP-glucose <=> dTDP-4-oxo-6-deoxy-D-glucose + H2O (R06513, EC 4.2.1.46). Catalysed by dTDP-glucose 4,6-dehydratase: rfbB (HY931_00290).
